Organism: Slackia heliotrinireducens DSM 20476. Proteins placed by automatic annotation (unreviewed entries).

Member: preQ1 synthase (EC 1.7.1.13). Genes: queF (Shel_22450, C7N133)
  7-aminomethyl-7-carbaguanine + 2 NADP(+) = 7-cyano-7-carbaguanine + 2 NADPH + 3 H(+) [RHEA:13409]
Member: tRNA-guanosine(34) preQ1 transglycosylase (EC 2.4.2.29). Genes: tgt (Shel_07170, C7N4E0)
  7-aminomethyl-7-carbaguanine + guanosine(34) in tRNA = 7-aminomethyl-7-carbaguanosine(34) in tRNA + guanine [RHEA:24104]
Member: S-adenosylmethionine:tRNA ribosyltransferase-isomerase (EC 2.4.99.17). Genes: queA (Shel_07160, C7N4D9)
  7-aminomethyl-7-carbaguanosine(34) in tRNA + S-adenosyl-L-methionine = epoxyqueuosine(34) in tRNA + adenine + L-methionine + 2 H(+) [RHEA:32155]
Member: epoxyqueuosine reductase (EC 1.17.99.6). Genes: queH (Shel_07150, C7N4D8)
  epoxyqueuosine(34) in tRNA + AH2 = queuosine(34) in tRNA + A + H2O [RHEA:32159]

Pathway: tRNA-queuosine biosynthesis (trna modification) in Slackia heliotrinireducens DSM 20476.
